Carbohydrate-active enzymes of one genome, by CAZy family (locus or protein name [GenBank protein]).
Glycoside Hydrolases (GH) in 24 proteins; GlycosylTransferases (GT) in 25 proteins; Carbohydrate Esterases (CE) in 1 proteins; Carbohydrate-Binding Modules (CBM) in 7 proteins

GH1 (6): PN942_10985 [WGZ42763.1]; PN942_07450 [WGZ42126.1]; PN942_08310 (LacG) [WGZ42276.1]; PN942_10765 [WGZ42720.1]; PN942_11760 [WGZ42908.1]; PN942_10980 [WGZ42762.1]
GH4 (4): PN942_07530 [WGZ42139.1]; PN942_10825 [WGZ42732.1]; PN942_07765 [WGZ42179.1]; PN942_11725 [WGZ42901.1]
GH13 (2): PN942_09815 (TreC) [WGZ42558.1]; PN942_05845 [WGZ44404.1]
GH32 (2): PN942_05185 [WGZ44278.1]; PN942_07795 [WGZ42184.1]
GH35 (1): PN942_10910 [WGZ42749.1]
GH43 (1): PN942_07225 [WGZ44657.1]
GH73 (2): PN942_03975 [WGZ44080.1]; PN942_06445 [WGZ44520.1]
GH120 (1): PN942_08560 [WGZ42323.1]
GH170 (2): PN942_06570 [WGZ44545.1]; PN942_07165 [WGZ44646.1]
GHnc (3): PN942_11060 [WGZ42778.1]; PN942_13230 [WGZ43178.1]; PN942_07560 [WGZ42144.1]
GT2 (7): PN942_11370 [WGZ42833.1]; PN942_00810 [WGZ43482.1]; PN942_11350 [WGZ42829.1]; PN942_00650 [WGZ43451.1]; PN942_13650 [WGZ43254.1]; PN942_13700 [WGZ43264.1]; PN942_08635 [WGZ42338.1]
GT4 (9): PN942_01140 [WGZ43544.1]; PN942_11355 [WGZ42830.1]; PN942_11375 [WGZ42834.1]; PN942_13675 [WGZ43259.1]; PN942_13710 [WGZ43266.1]; PN942_02275 (BshA) [WGZ43748.1]; PN942_09150 [WGZ42433.1]; PN942_11310 (fragment) [WGZ44717.1]; PN942_13720 [WGZ43268.1]
GT26 (1): PN942_13610 [WGZ43246.1]
GT28 (2): PN942_13425 [WGZ43214.1]; PN942_02075 [WGZ43710.1]
GT51 (3): PN942_04645 [WGZ44172.1]; PN942_02235 [WGZ43740.1]; PN942_03730 [WGZ44031.1]
GT119 (3): PN942_00450 [WGZ43413.1]; PN942_05405 [WGZ44316.1]; PN942_00015 [WGZ43330.1]
CE9 (1): PN942_04360 (NagA) [WGZ44144.1]
CBM50 (4): PN942_12690 [WGZ43079.1]; PN942_02405 [WGZ43773.1]; PN942_12450 [WGZ43035.1]; PN942_12940 [WGZ43126.1]
CBM50+CBM50 (2): PN942_06650 [WGZ44559.1]; PN942_05455 [WGZ44326.1]
CBM50+CBM50+CBM50 (1): PN942_05805 [WGZ44396.1]

Name of this entry: Mammaliicoccus lentus PVZ.22.